Organism: Copsychus sechellarum. Proteins placed by automatic annotation (unreviewed entries).

Sub-pathway: creatine from L-arginine and glycine
Step 1 of 2: glycine amidinotransferase (EC 2.1.4.1). Genes: Gatm (COPSEC_R00610, A0A851VBC0)
  L-arginine + glycine = guanidinoacetate + L-ornithine [RHEA:13201]

Pathway: creatine biosynthesis (amine and polyamine biosynthesis) in Copsychus sechellarum.
